Pathway: Mycolic acid biosynthesis - Streptomyces longhuiensis
KEGG pathway slon00074
Organism: Streptomyces longhuiensis (Prokaryotes > Bacteria > Actinomycetota > Streptomyces)
Derived from the reference map by orthology, which does not show that the pathway is active here.
Class: Metabolism > Lipid metabolism

[Reactions]
* Acetyl-CoA => Malonyl-CoA. ATP + Acetyl-CoA + HCO3- <=> ADP + Orthophosphate + Malonyl-CoA (R00742, EC 6.4.1.2). Catalysed by acetyl-CoA/propionyl-CoA/long-chain acyl-CoA carboxylase, biotin carboxylase, biotin carboxyl carrier protein: LGI35_05120, LGI35_27560.
* Malonyl-CoA + Acyl-carrier protein => Malonyl-[acyl-carrier protein]. Malonyl-CoA + Acyl-carrier protein <=> CoA + Malonyl-[acyl-carrier protein] (R01626, EC 2.3.1.39). Catalysed by [acyl-carrier-protein] S-malonyltransferase: LGI35_15980, LGI35_17550, LGI35_23910.
* Long-chain trans-2-enoyl-[acyl-carrier protein] => Long-chain acyl-[acyl-carrier protein]. Long-chain acyl-[acyl-carrier protein] + NAD+ <=> Long-chain trans-2-enoyl-[acyl-carrier protein] + NADH + H+ (R13261, EC 1.3.1.118). Catalysed by meromycolic acid enoyl-[acyl-carrier protein] reductase: fabI (LGI35_12640).
* Very-long-chain trans-2-enoyl-[acyl-carrier protein] => Very-long-chain acyl-[acyl-carrier protein]. Very-long-chain acyl-[acyl-carrier protein] + NAD+ <=> Very-long-chain trans-2-enoyl-[acyl-carrier protein] + NADH + H+ (R13265, EC 1.3.1.118). Catalysed by meromycolic acid enoyl-[acyl-carrier protein] reductase: fabI.
* Ultra-long-chain mono-unsaturated trans-2-enoyl-[acyl-carrier protein] => Ultra-long-chain mono-unsaturated acyl-[acyl-carrier protein]. Ultra-long-chain mono-unsaturated acyl-[acyl-carrier protein] + NAD+ <=> Ultra-long-chain mono-unsaturated trans-2-enoyl-[acyl-carrier protein] + NADH + H+ (R13269, EC 1.3.1.118). Catalysed by meromycolic acid enoyl-[acyl-carrier protein] reductase: fabI.
* Ultra-long-chain di-unsaturated trans-2-enoyl-[acyl-carrier protein] => Ultra-long-chain di-unsaturated acyl-[acyl-carrier protein]. Ultra-long-chain di-unsaturated acyl-[acyl-carrier protein] + NAD+ <=> Ultra-long-chain di-unsaturated trans-2-enoyl-[acyl-carrier protein] + NADH + H+ (R13273, EC 1.3.1.118). Catalysed by meromycolic acid enoyl-[acyl-carrier protein] reductase: fabI.
* Very-long-chain acyl-CoA => Very-long-chain alpha-carboxyacyl-CoA. ATP + Very-long-chain acyl-CoA + HCO3- <=> ADP + Orthophosphate + Very-long-chain alpha-carboxyacyl-CoA (R13256, EC 6.4.1.-). Catalysed by acetyl-CoA/propionyl-CoA/long-chain acyl-CoA carboxylase, biotin carboxylase, biotin carboxyl carrier protein: LGI35_05120, LGI35_27560; propionyl-CoA/long-chain acyl-CoA carboxylase carboxyl transferase subunit: LGI35_05105, LGI35_27580; acyl-CoA carboxylase epsilon subunit: LGI35_27575.
* Trehalose monomycolate => Trehalose dimycolate. 2 Trehalose monomycolate <=> alpha,alpha-Trehalose + Trehalose dimycolate (R13277, EC 2.3.1.122). Catalysed by diacylglycerol O-acyltransferase / trehalose O-mycolyltransferase / mycolyltransferase Ag85: LGI35_41540.
* Trehalose monomycolate => mAGP. Trehalose monomycolate + AGP <=> alpha,alpha-Trehalose + mAGP (R13278, EC 2.3.1.-). Catalysed by diacylglycerol O-acyltransferase / trehalose O-mycolyltransferase / mycolyltransferase Ag85: LGI35_41540.
* Trehalose monomycolate + D-Glucose => Glucose monomycolate. Trehalose monomycolate + D-Glucose <=> alpha,alpha-Trehalose + Glucose monomycolate (R13280, EC 2.3.1.-). Catalysed by diacylglycerol O-acyltransferase / trehalose O-mycolyltransferase / mycolyltransferase Ag85: LGI35_41540.
* Apo-[acyl-carrier protein] => Acyl-carrier protein. CoA + Apo-[acyl-carrier protein] <=> Adenosine 3',5'-bisphosphate + Acyl-carrier protein (R01625, EC 2.7.8.7). Catalysed by holo-[acyl-carrier protein] synthase: LGI35_26600.

[Other genes on the map]
* LGI35_35265: acyl-ACP desaturase [K03921; EC 1.14.19.2, 1.14.19.11, 1.14.19.26]
